A KEGG organism pathway
Organism: Simiduia litorea (Prokaryotes > Bacteria > other Gammaproteobacteria > Simiduia)
Projected from a reference pathway through KEGG orthologs, so not all of it need apply to this organism.

Reaction sequence 1 (genes listed for only part of it):
1. Triacylglycerol => 1,2-Diacyl-sn-glycerol. Triacylglycerol + H2O <=> 1,2-Diacyl-sn-glycerol + Fatty acid (R02250, EC 3.1.1.3). Catalysed by triacylglycerol lipase: R50072_29760.
2. 1,2-Diacyl-sn-glycerol => 1-Acylglycerol. 1,2-Diacyl-sn-glycerol + H2O <=> 1-Acylglycerol + Fatty acid (R02687, EC 3.1.1.3). Catalysed by triacylglycerol lipase: R50072_29760.
3. 1-Acylglycerol => Glycerol. Reaction R01351. No gene is listed for this step.

Further reactions:
  1-Acyl-sn-glycerol 3-phosphate => Phosphatidate. Phosphatidate + CoA <=> 1-Acyl-sn-glycerol 3-phosphate + Acyl-CoA (R02241, EC 2.3.1.51). Catalysed by 1-acyl-sn-glycerol-3-phosphate acyltransferase: R50072_00050.
  Glycerol => sn-Glycerol 3-phosphate. ATP + Glycerol <=> ADP + sn-Glycerol 3-phosphate (R00847, EC 2.7.1.30). Catalysed by glycerol kinase: glpK (R50072_25680).
  1,2-Diacyl-sn-glycerol => Phosphatidate. ATP + 1,2-Diacyl-sn-glycerol <=> ADP + Phosphatidate (R02240, EC 2.7.1.107). Catalysed by diacylglycerol kinase (ATP): R50072_12220.
  D-Glyceraldehyde <=> D-Glycerate. D-Glyceraldehyde + NAD+ + H2O <=> D-Glycerate + NADH + H+ (R01752, EC 1.2.1.3). Catalysed by aldehyde dehydrogenase (NAD+): R50072_25230.
  D-Glycerate => 3-Phospho-D-glycerate. ATP + D-Glycerate <=> ADP + 3-Phospho-D-glycerate (R01514, EC 2.7.1.31). Catalysed by D-glycerate 3-kinase: R50072_25620.
  Acyl-[acyl-carrier protein] => Acyl phosphate. Acyl-[acyl-carrier protein] + Orthophosphate <=> Acyl phosphate + Acyl-carrier protein (R12240, EC 2.3.1.274). Catalysed by phosphate acyltransferase: plsX (R50072_17700).

Compounds on the reference map, across all species:
UDP-glucose; Acyl-CoA; sn-Glycerol 3-phosphate; D-Glucose 1-phosphate; Glycerone phosphate; Glycerol; Fatty acid; Acyl-[acyl-carrier protein]; Glycerone; 3-Phospho-D-glycerate; D-Glycerate; Phosphatidate; Triacylglycerol; D-Glyceraldehyde; 2-Phospho-D-glycerate; 1,2-Diacyl-sn-glycerol; 1-Acyl-sn-glycerol 3-phosphate; 3-Hydroxypropanal; 1-Acylglycerol; Acyl phosphate; Propane-1,3-diol; 1,2-Diacyl-3-beta-D-galactosyl-sn-glycerol; 3-D-Glucosyl-1,2-diacylglycerol; 2-Acyl-3-O-(beta-D-galactosyl)-sn-glycerol; 1,2-Diacyl-3-[3-(alpha-D-N-acetylneuraminyl)-beta-D-galactosyl]-sn-glycerol; 3-beta-D-Galactosyl-sn-glycerol; Digalactosyl-diacylglycerol; Acyl1-monogalactosyl-diacylglycerol; Diglucosyldiacylglycerol; Glycerophosphoglycoglycerolipid; Lipoteichoic acid; 1,2-Diacyl-3-alpha-D-glucosyl-sn-glycerol; alpha-Kojibiosyldiacylglycerol; UDP-6-sulfoquinovose; Sulfoquinovosyldiacylglycerol; Glycerophosphoglycoglycerolipid; Lipoteichoic acid; 1,2-Diacyl-3-O-[beta-D-galactosyl-(1->6)-beta-D-galactosyl]-sn-glycerol

The pathway described above: Glycerolipid metabolism - Simiduia litorea
KEGG pathway slio00561
Class: Metabolism > Lipid metabolism

Related pathways:
  Glycolysis / Gluconeogenesis; Fatty acid degradation; Glycerophospholipid metabolism
